Photosynthesis > photophosphorylation > linear electron flow > ferredoxin-NADP reductase (FNR) activity
Elaeis guineensis, MapMan bin assignment (PLAZA 5.0)

Identifier: 1.1.5.2
Parent bin: Photosynthesis > photophosphorylation > linear electron flow
Child terms with annotated genes: Photosynthesis > photophosphorylation > linear electron flow > ferredoxin-NADP reductase (FNR) activity > ferredoxin-NADP oxidoreductase (1); Photosynthesis > photophosphorylation > linear electron flow > ferredoxin-NADP reductase (FNR) activity > FNR membrane-tethering (2); Photosynthesis > photophosphorylation > linear electron flow > ferredoxin-NADP reductase (FNR) activity > FNR-regulatory protein (LIR1) (2)

Photosynthesis > photophosphorylation > linear electron flow > ferredoxin-NADP reductase (FNR) activity > ferredoxin-NADP oxidoreductase (1):
p5.00_sc00075_p0131

Photosynthesis > photophosphorylation > linear electron flow > ferredoxin-NADP reductase (FNR) activity > FNR membrane-tethering (2):
p5.00_sc00001_p0319, p5.00_sc00366_p0001

Photosynthesis > photophosphorylation > linear electron flow > ferredoxin-NADP reductase (FNR) activity > FNR-regulatory protein (LIR1) (2):
p5.00_sc00057_p0070, p5.00_sc00180_p0001
